A KEGG organism pathway
Organism: Methylocystis sp. MJC1 (Prokaryotes > Bacteria > Alphaproteobacteria > Methylocystis)
Genes are placed on KEGG's reference pathway by orthology. The organism may not use every step.
Only part of this genome's gene assignments is listed here.

Reactions:
Succinate + Quinone => Fumarate + Hydroquinone. Quinone + Succinate <=> Hydroquinone + Fumarate (R02164, EC 1.3.5.1). Catalysed by succinate dehydrogenase flavoprotein subunit: sdhA (OGR47_08880); succinate dehydrogenase iron-sulfur subunit: OGR47_08885; succinate dehydrogenase membrane anchor subunit: sdhD (OGR47_08875), sdhD (OGR47_19005).
Ubiquinone + NADH + H+ => Ubiquinol + NAD+. Ubiquinone + NADH + H+ + 4 H+ <=> Ubiquinol + NAD+ + 4 H+ (R11945, EC 7.1.1.2). Catalysed by NADH-quinone oxidoreductase subunit A: OGR47_11205; NADH-quinone oxidoreductase subunit B: OGR47_11200; NADH-quinone oxidoreductase subunit C: OGR47_11195; NADH-quinone oxidoreductase subunit D: OGR47_11190, OGR47_11530; NADH-quinone oxidoreductase subunit E: nuoE (OGR47_11185); NADH-quinone oxidoreductase subunit F: nuoF (OGR47_11180); NADH-quinone oxidoreductase subunit G: nuoG (OGR47_11175); NADH-quinone oxidoreductase subunit H: nuoH (OGR47_11170); NADH-quinone oxidoreductase subunit I: nuoI (OGR47_11165); NADH-quinone oxidoreductase subunit J: OGR47_11160; NADH-quinone oxidoreductase subunit K: nuoK (OGR47_11155); NADH-quinone oxidoreductase subunit L: nuoL (OGR47_11150); NADH-quinone oxidoreductase subunit M: OGR47_11145; NADH-quinone oxidoreductase subunit N: nuoN (OGR47_11140).

Other genes on the map:
ccoN (OGR47_13735): (GenBank) cytochrome-c oxidase, cbb3-type subunit I [K00404; EC 7.1.1.9]
ccoO (OGR47_13730): cytochrome c oxidase cbb3-type subunit II [K00405]
ccoP (OGR47_13720): cytochrome c oxidase cbb3-type subunit III [K00406]
petA (OGR47_12360): (GenBank) ubiquinol-cytochrome c reductase iron-sulfur subunit [K00411; EC 7.1.1.8]
cydX (OGR47_18400): (GenBank) cytochrome bd-I oxidase subunit CydX [K00424; EC 7.1.1.7]
OGR47_17005: cytochrome ubiquinol oxidase subunit I [K00425; EC 7.1.1.7]
OGR47_18410: cytochrome ubiquinol oxidase subunit I [K00425; EC 7.1.1.7]
cydB (OGR47_17010): (GenBank) cytochrome d ubiquinol oxidase subunit II [K00426; EC 7.1.1.7]
cydB (OGR47_18405): (GenBank) cytochrome d ubiquinol oxidase subunit II [K00426; EC 7.1.1.7]
OGR47_07660: RNA degradosome polyphosphate kinase [K00937; EC 2.7.4.1]
ppa (OGR47_01125): (GenBank) inorganic diphosphatase [K01507; EC 3.6.1.1]
OGR47_03245: F0F1 ATP synthase subunit A [K02108]
OGR47_15380: F0F1 ATP synthase subunit alpha [K02111; EC 7.1.2.2, 7.2.2.1]
atpA (OGR47_16870): (GenBank) F0F1 ATP synthase subunit alpha [K02111; EC 7.1.2.2, 7.2.2.1]
atpD (OGR47_15345): (GenBank) F0F1 ATP synthase subunit beta [K02112; EC 7.1.2.2, 7.2.2.1]
atpD (OGR47_16860): (GenBank) F0F1 ATP synthase subunit beta [K02112; EC 7.1.2.2, 7.2.2.1]
OGR47_15350: F0F1 ATP synthase subunit epsilon [K02114]
OGR47_15385: F0F1 ATP synthase subunit gamma [K02115]
OGR47_03285: heme o synthase [K02257; EC 2.5.1.141]
OGR47_08020: COX15\/CtaA family protein [K02259; EC 1.17.99.9]
ctaD (OGR47_03280): (GenBank) cytochrome c oxidase subunit I [K02274; EC 7.1.1.9]
OGR47_05545: cbb3-type cytochrome c oxidase subunit I [K02274; EC 7.1.1.9]
OGR47_15205: cbb3-type cytochrome c oxidase subunit I [K02274; EC 7.1.1.9]
OGR47_15445: cbb3-type cytochrome c oxidase subunit I [K02274; EC 7.1.1.9]
coxB (OGR47_03275): (GenBank) cytochrome c oxidase subunit II [K02275; EC 7.1.1.9]
OGR47_05540: cytochrome c oxidase subunit II [K02275; EC 7.1.1.9]
coxB (OGR47_15210): (GenBank) cytochrome c oxidase subunit II [K02275; EC 7.1.1.9]
coxB (OGR47_15450): (GenBank) cytochrome c oxidase subunit II [K02275; EC 7.1.1.9]
OGR47_03300: cytochrome c oxidase subunit 3 [K02276; EC 7.1.1.9]
OGR47_05550: cytochrome c oxidase subunit 3 [K02276; EC 7.1.1.9]
OGR47_05555: heme-copper oxidase subunit III family protein [K02276; EC 7.1.1.9]
OGR47_15200: cytochrome c oxidase subunit 3 [K02276; EC 7.1.1.9]
OGR47_15440: cytochrome c oxidase subunit 3 [K02276; EC 7.1.1.9]
OGR47_05560: cytochrome C oxidase subunit IV family protein [K02277; EC 7.1.1.9]
OGR47_16835: NAD(P)\/FAD-dependent oxidoreductase [K03885; EC 1.6.5.9]

Name of this pathway: Oxidative phosphorylation - Methylocystis sp. MJC1
KEGG pathway memc00190
Class: Metabolism > Energy metabolism

Modules complete in this genome:
Cytochrome c oxidase, cbb3-type (M00156)
Cytochrome bd ubiquinol oxidase (M00153)
NADH:quinone oxidoreductase, prokaryotes (M00144)
Succinate dehydrogenase, prokaryotes (M00149)
Cytochrome bc1 complex respiratory unit (M00151)
Cytochrome c oxidase, prokaryotes (M00155)
F-type ATPase, prokaryotes and chloroplasts (M00157)
